Transport in Pseudomonas urethralis
Subsystem of 2740517.4 (emmamglass/ProbioticsAndWomensHealth), a genome-scale metabolic model of Pseudomonas urethralis. It holds 35 reactions.
The model file names no subsystems; reactions are grouped by the subsystem or pathway that their identifiers have in BiGG, VMH, KEGG or MetaCyc, so a group may be only a fragment of its pathway.

- Ca2+ [extracellular] <-> Ca2+ [cytosol]. calcium (Ca+2) transport via diffusion (extracellular to periplasm), no gene assigned.
- Folate [extracellular] <-> Folate [cytosol]. Folate Transport (Plasma Membrane), no gene assigned.
- Choline [extracellular] + H2O [extracellular] + ATP [cytosol] -> ADP [cytosol] + Phosphate [cytosol] + H+ [cytosol] + Choline [cytosol]. Choline Transport Via Abc System, no gene assigned.
- H+ [extracellular] + Choline [extracellular] <-> H+ [cytosol] + Choline [cytosol]. Choline Transport Protein, no gene assigned.
- 14 H+ [extracellular] + 3 ADP [cytosol] + 3 Phosphate [extracellular] <-> 3 H2O [cytosol] + 3 ATP [cytosol] + 11 H+ [cytosol]. Light_rxn_2, no gene assigned.
- 2 L-Phenylalanine [extracellular] + 2 H+ [extracellular] <-> 2 L-Phenylalanine [cytosol] + 2 H+ [cytosol]. Cotransport of L-phenylalanine and H+, no gene assigned.
- 2 H+ [extracellular] + 2 L-Histidine [extracellular] <-> 2 H+ [cytosol] + 2 L-Histidine [cytosol]. Cotransport of L-histidine and H+, no gene assigned.
- L-Tryptophan [extracellular] + H+ [extracellular] <-> L-Tryptophan [cytosol] + H+ [cytosol]. Trans-Rxnbwi-115637.Ce.Maizeexp.Trp_Trp (EC 2.A.3.1.-), no gene assigned.
- Co2+ [extracellular] + H2O [extracellular] + ATP [cytosol] <-> ADP [cytosol] + Phosphate [cytosol] + H+ [cytosol] + Co2+ [cytosol]. Rxnbwi-115367.Ce, no gene assigned.
- H2O [extracellular] + ATP [cytosol] + L-Tyrosine [extracellular] -> ADP [cytosol] + Phosphate [cytosol] + H+ [cytosol] + L-Tyrosine [cytosol]. ATP phosphohydrolase (polar-amino-acid-importing) (EC 3.6.3.21), no gene assigned.
- 2 Cl- [extracellular] + H+ [extracellular] <-> H+ [cytosol] + 2 Cl- [cytosol]. Chloride/Proton Antiport, no gene assigned.
- Oxaloacetate [extracellular] + H+ [extracellular] + 2 Na+ [extracellular] <-> CO2 [cytosol] + Pyruvate [cytosol] + 2 Na+ [cytosol]. Oxaloacetate Decarboxylase (na pump), no gene assigned.
- 2 L-Methionine [extracellular] + 2 H+ [extracellular] <-> 2 L-Methionine [cytosol] + 2 H+ [cytosol]. Cotransport of L-methionine and H+, no gene assigned.
- 2 H+ [extracellular] + 2 L-Leucine [extracellular] <-> 2 H+ [cytosol] + 2 L-Leucine [cytosol]. Cotransport of L-leucine and H+, no gene assigned.
- Thiamin [extracellular] + H2O [extracellular] + ATP [cytosol] -> ADP [cytosol] + Phosphate [cytosol] + H+ [cytosol] + Thiamin [cytosol]. Thiamine Transport Via Abc System (EC 7.6.2.p), no gene assigned.
- Mn2+ [extracellular] + H2O [extracellular] + ATP [cytosol] <-> Mn2+ [cytosol] + ADP [cytosol] + Phosphate [cytosol] + H+ [cytosol]. Abc-Type Manganese Permease Complex (EC 3.6.3.35, 3.A.1.15.-, 7.2.2.c), no gene assigned.
- 2 NADPH [cytosol] + O2 [cytosol] + 14 H+ [cytosol] -> 2 H2O [extracellular] + 2 NADP [cytosol] + 12 H+ [extracellular]. Light_rxn_1, no gene assigned.
- H2O [extracellular] + ATP [cytosol] + Mg [extracellular] -> ADP [cytosol] + Phosphate [cytosol] + H+ [cytosol] + Mg [cytosol]. Mg2+-Importing Atpase (EC 3.6.3.2, 7.2.2.m), no gene assigned.
- H+ [extracellular] + Riboflavin [extracellular] <-> H+ [cytosol] + Riboflavin [cytosol]. Riboflavin Transport In Via Proton Symport, no gene assigned.
- BIOT [extracellular] + H2O [extracellular] + ATP [cytosol] -> ADP [cytosol] + Phosphate [cytosol] + H+ [cytosol] + BIOT [cytosol]. Biotin ABC transporter, no gene assigned.
- Adenosine [extracellular] <-> Adenosine [cytosol]. adenosine transport via diffusion (extracellular to periplasm), no gene assigned.
- Oxaloacetate [extracellular] + H+ [extracellular] + Citrate [extracellular] <-> Oxaloacetate [cytosol] + H+ [cytosol] + Citrate [cytosol]. JM_Cre_733, no gene assigned.
- 2 Glycine [extracellular] + 2 H+ [extracellular] <-> 2 Glycine [cytosol] + 2 H+ [cytosol]. Cotransport of L-glycine and H+, no gene assigned.
- 2 L-Alanine [extracellular] + 2 H+ [extracellular] <-> 2 L-Alanine [cytosol] + 2 H+ [cytosol]. Cotransport of L-alanine and H+, no gene assigned.
- L-Glutamate [extracellular] + L-Proline [extracellular] <-> L-Glutamate [cytosol] + L-Proline [cytosol]. -, no gene assigned.
- L-Glutamate [extracellular] + L-Aspartate [extracellular] <-> L-Glutamate [cytosol] + L-Aspartate [cytosol]. aspartate-glutamate peroxisomal shuttle, no gene assigned.
- H+ [extracellular] + L-Isoleucine [extracellular] <-> H+ [cytosol] + L-Isoleucine [cytosol]. Trans-Rxnbwi-115637.Ce.Maizeexp.Ile_Ile, no gene assigned.
- 2 L-Serine [extracellular] + 2 H+ [extracellular] <-> 2 L-Serine [cytosol] + 2 H+ [cytosol]. Cotransport of L-serine and H+, no gene assigned.
- H+ [extracellular] + L-Threonine [extracellular] <-> H+ [cytosol] + L-Threonine [cytosol]. Trans-Rxnbwi-115637.Ce.Maizeexp.Thr_Thr, no gene assigned.
- 2 H+ [extracellular] + 2 L-Cysteine [extracellular] <-> 2 H+ [cytosol] + 2 L-Cysteine [cytosol]. Cotransport of L-cysteine and H+, no gene assigned.
- L-Lysine [extracellular] + H+ [extracellular] <-> L-Lysine [cytosol] + H+ [cytosol]. L-Lysine Transport Out Via Proton Antiport Reversible, no gene assigned.
- D-Glucose [extracellular] <-> D-Glucose [cytosol]. glucose transport via diffusion (extracellular to periplasm), no gene assigned.
- L-Asparagine [extracellular] + Na+ [extracellular] <-> L-Asparagine [cytosol] + Na+ [cytosol]. Asparagine/Na+ symporter, no gene assigned.
- L-Valine [extracellular] + Na+ [extracellular] <-> L-Valine [cytosol] + Na+ [cytosol]. L-Valine Transport In Via Sodium Symport, no gene assigned.
- L-Arginine [extracellular] + L-Glutamine [extracellular] <-> L-Arginine [cytosol] + L-Glutamine [cytosol]. sodium independent glutamine/arginine exchange, no gene assigned.